One subsystem of EMBL GEMs Sanguibacteroides justesenii OUH 308042, a genome-scale metabolic model of Sanguibacteroides justesenii OUH 308042: 4 reactions and 3 genes.
The model file names no subsystems; reactions are grouped by the subsystem or pathway that their identifiers have in BiGG, VMH, KEGG or MetaCyc, so a group may be only a fragment of its pathway.

1. Allantoinase, EC 3.5.2.5
   Allantoin + H2O -> Allantoate + H+  (cytosol)
   Genes: WP_041504670.1

2. Carbamate kinase, EC 2.7.2.2
   ATP + CO2 + Ammonium <-> ADP + Carbamoyl phosphate + 2 H+  (cytosol)
   Genes: WP_041502440.1

3. GLYCL 2, EC 2.1.2.10
   CO2 + 5,10-Methylenetetrahydrofolate + Nicotinamide adenine dinucleotide - reduced + Ammonium -> Glycine + Nicotinamide adenine dinucleotide + 5,6,7,8-Tetrahydrofolate  (cytosol)
   Genes: WP_041504837.1

4. Ureidoglycolate hydrolase, EC 3.5.3.19
   2 H+ + H2O + (-)-Ureidoglycolate -> CO2 + Glyoxylate + 2 Ammonium  (cytosol)

Subsystem: Nitrogen metabolism